414765.3 (emmamglass/ProbioticsAndWomensHealth): fatty acid beta-oxidation II (peroxisome)
Organism: Vibrio cidicii
3 reactions and 4 genes.
The model file names no subsystems; reactions are grouped by the subsystem or pathway that their identifiers have in BiGG, VMH, KEGG or MetaCyc, so a group may be only a fragment of its pathway.
Gene identifiers with a prefix, such as vvy:VV2519, appear to be sequence matches in KEGG and can belong to other species.

reaction | equation | compartment | EC | gene rule | PMID
rxn35692_c: Acyl-Coa Oxidase | O2 + Myristoyl-CoA -> H2O2 + (2E)-Tetradecenoyl-CoA | cytosol | 1.3.3.6 | vvy:VV2519 or vvl:VV93_v1c13480 | -
rxn35691_c: Acyl-Coa Oxidase | O2 + Palmitoyl-CoA -> H2O2 + (2E)-Hexadecenoyl-CoA | cytosol | 1.3.3.6 | vvy:VV2519 or vvl:VV93_v1c13480 | -
rxn35693_c: Acyl-Coa Oxidase | O2 + Hexanoyl-CoA -> H2O2 + (2E)-Hexenoyl-CoA | cytosol | 1.3.3.6 | vvy:VV2519 or fnu:FN1424 or bmb:BruAb1_1314 or vvl:VV93_v1c13480 | -